One subsystem of Gut microbiome atlas model msp_0933, a genome-scale metabolic model of unclassified Blautia (metagenomic species pangenome msp_0933): 18 reactions.
The model file names no subsystems; reactions are grouped by the subsystem or pathway that their identifiers have in BiGG, VMH, KEGG or MetaCyc, so a group may be only a fragment of its pathway.

1. L-Tyrosine:tRNA(Tyr) ligase (AMP-forming), EC 6.1.1.1
   ATP + H+ + L-Tyrosine + tRNA(Tyr) -> PPi + AMP + L-Tyrosyl-tRNA(Tyr)  (cytosol)

2. L-Alanine:tRNA(Ala) ligase (AMP-forming), EC 6.1.1.7
   ATP + L-Alanine + H+ + tRNA(Ala) -> PPi + AMP + L-Alanyl-tRNA  (cytosol)

3. L-Arginine:tRNA(Arg) ligase (AMP-forming), EC 6.1.1.19
   ATP + L-Arginine + H+ + tRNA(Arg) -> PPi + AMP + L-Arginyl-tRNA  (cytosol)

4. L-Asparagine:tRNA(Asn) ligase (AMP-forming), EC 6.1.1.22
   ATP + H+ + L-Asparagine + tRNA(Asn) -> PPi + AMP + Asn-tRNA(Asn)  (cytosol)

5. L-Cysteine:tRNA(Cys) ligase (AMP-forming), EC 6.1.1.16
   ATP + H+ + L-Cysteine + tRNA(Cys) -> PPi + AMP + L-Cysteinyl-tRNA(Cys)  (cytosol)

6. L-Glutamine:tRNA(Gln) ligase (AMP-forming), EC 6.1.1.18
   ATP + L-Glutamine + H+ + tRNA(Gln) -> PPi + AMP + Gln-tRNA(Gln)  (cytosol)

7. Glycine:tRNA(Gly) ligase (AMP-forming), EC 6.1.1.14
   ATP + Glycine + H+ + tRNA(Gly) -> PPi + AMP + Glycyl-tRNA(Gly)  (cytosol)

8. L-Histidine:tRNA(His) ligase (AMP-forming), EC 6.1.1.21
   ATP + H+ + L-Histidine + tRNA(His) -> PPi + AMP + L-Histidyl-tRNA(His)  (cytosol)

9. L-Isoleucine:tRNA(Ile) ligase (AMP-forming), EC 6.1.1.5
   ATP + H+ + L-Isoleucine + tRNA(Ile) -> PPi + AMP + L-Isoleucyl-tRNA(Ile)  (cytosol)

10. L-Leucine:tRNA(Leu) ligase (AMP-forming), EC 6.1.1.4
   ATP + H+ + L-Leucine + tRNA(Leu) -> PPi + AMP + L-Leucyl-tRNA  (cytosol)

11. L-Methionine:tRNAMet ligase (AMP-forming), EC 6.1.1.10
   ATP + L-Methionine + H+ + tRNA(Met) -> PPi + AMP + L-Methionyl-tRNA  (cytosol)

12. L-Phenylalanine:tRNA(Ala) ligase (AMP-forming), EC 6.1.1.20
   ATP + L-Phenylalanine + H+ + tRNA(Phe) -> PPi + AMP + L-Phenylalanyl-tRNA(Phe)  (cytosol)

13. L-Proline:tRNA(Pro) ligase (AMP-forming), EC 6.1.1.15
   ATP + H+ + L-Proline + tRNA(Pro) -> PPi + AMP + L-Prolyl-tRNA(Pro)  (cytosol)

14. L-Serine:tRNA(Ser) ligase (AMP-forming), EC 6.1.1.11
   ATP + L-Serine + tRNA(Ser) -> PPi + AMP + L-Seryl-tRNA(Ser)  (cytosol)

15. L-Threonine:tRNA(Thr) ligase (AMP-forming), EC 6.1.1.3
   ATP + L-Threonine + tRNA(Thr) -> PPi + AMP + L-Threonyl-tRNA(Thr)  (cytosol)

16. L-Tryptophan -tRNA(Trp) ligase (AMP-forming), EC 6.1.1.2
   ATP + L-Tryptophan + H+ + tRNA(Trp) -> PPi + AMP + L-Tryptophanyl-tRNA(Trp)  (cytosol)

17. L-Valine:tRNAVal ligase (AMP-forming), EC 6.1.1.9
   ATP + H+ + L-Valine + tRNA(Val) -> PPi + AMP + L-Valyl-tRNA(Val)  (cytosol)

18. L-Aspartate:tRNA(Asp) ligase (AMP-forming), EC 6.1.1.12, 6.1.1.23
   ATP + L-Aspartate + H+ + tRNA(Asp) -> PPi + AMP + L-Aspartyl-tRNA(Asp)  (cytosol)

Subsystem: Aminoacyl-tRNA biosynthesis